Organism: Cicer arietinum
Source: PlantRegMap
Method: promoter motif matches that lie in conserved elements or pass the FunTFBS conservation filter

Targets with a functional binding site (FunTFBS) (10):
LOC101489849, LOC101490727, LOC101494415, LOC101494667, LOC101495232, LOC101495404, LOC101498039, LOC101499606, LOC101509804, LOC101514935

Targets with a motif in a conserved element (83):
LOC101488763, LOC101488893, LOC101490436, LOC101490686, LOC101490718, LOC101491479, LOC101492112, LOC101494561, LOC101494594, LOC101494665, LOC101494709, LOC101495109, LOC101495210, LOC101495801, LOC101496221, LOC101496241, LOC101496899, LOC101497076, LOC101497175, LOC101497453, LOC101497506, LOC101497725, LOC101499157, LOC101499197, LOC101499806,
LOC101499877, LOC101500121, LOC101500573, LOC101500829, LOC101501197, LOC101501919, LOC101502982, LOC101503415, LOC101503651, LOC101504080, LOC101504122, LOC101504337, LOC101504361, LOC101504494, LOC101504909, LOC101506661, LOC101506671, LOC101506957, LOC101507474, LOC101507569, LOC101507573, LOC101507671, LOC101507748, LOC101507780, LOC101508026,
LOC101508199, LOC101508251, LOC101509684, LOC101509984, LOC101510131, LOC101510267, LOC101510525, LOC101510700, LOC101510863, LOC101511548, LOC101511602, LOC101511876, LOC101511944, LOC101512574, LOC101512782, LOC101513536, LOC101514857, LOC101514875, LOC101514916, LOC101514936, LOC101515624, LOC101515625, LOC101515661, LOC105852191, LOC105852222,
LOC105852266, LOC105853049, TRNAK-UUU, TRNAL-CAA, TRNAR-ACG, TRNAR-CCG, TRNAR-UCU, trnT-GGU

Regulon: LOC101511974 targets
Product: transcription factor DIVARICATA
